# Pyruvate metabolism - Pseudoalteromonas carrageenovora
KEGG pathway pcar00620
Organism: Pseudoalteromonas carrageenovora (Prokaryotes > Bacteria > other Gammaproteobacteria > Pseudoalteromonas)
Projected from a reference pathway through KEGG orthologs, so not all of it need apply to this organism.
Class: Metabolism > Carbohydrate metabolism

Pyruvate oxidation, pyruvate => acetyl-CoA (module M00307, complete in this genome):
(1) Pyruvate + Thiamin diphosphate => 2-(alpha-Hydroxyethyl)thiamine diphosphate. Pyruvate + Thiamin diphosphate <=> 2-(alpha-Hydroxyethyl)thiamine diphosphate + CO2 (R00014, EC 1.2.4.1). Catalysed by pyruvate dehydrogenase E1 component: PC2016_2787.
(2) 2-(alpha-Hydroxyethyl)thiamine diphosphate + Enzyme N6-(lipoyl)lysine <=> [Dihydrolipoyllysine-residue acetyltransferase] S-acetyldihydrolipoyllysine + Thiamin diphosphate (R03270, EC 1.2.4.1). Catalysed by pyruvate dehydrogenase E1 component: PC2016_2787.
(3) [Dihydrolipoyllysine-residue acetyltransferase] S-acetyldihydrolipoyllysine <=> Acetyl-CoA + Enzyme N6-(dihydrolipoyl)lysine. Acetyl-CoA + Enzyme N6-(dihydrolipoyl)lysine <=> CoA + [Dihydrolipoyllysine-residue acetyltransferase] S-acetyldihydrolipoyllysine (R02569, EC 2.3.1.12). Catalysed by pyruvate dehydrogenase E2 component (dihydrolipoyllysine-residue acetyltransferase): PC2016_2786.
- Alternative to steps 1-3: Pyruvate => Acetyl-CoA. Pyruvate + CoA + NAD+ <=> Acetyl-CoA + CO2 + NADH + H+ (R00209, EC 1.2.1.104). Catalysed by pyruvate dehydrogenase E1 component: PC2016_2787; dihydrolipoyl dehydrogenase: PC2016_2392, PC2016_2785; pyruvate dehydrogenase E2 component (dihydrolipoyllysine-residue acetyltransferase): PC2016_2786.
(4) Enzyme N6-(dihydrolipoyl)lysine <=> Enzyme N6-(lipoyl)lysine. Enzyme N6-(dihydrolipoyl)lysine + NAD+ <=> Enzyme N6-(lipoyl)lysine + NADH + H+ (R07618, EC 1.8.1.4). Catalysed by dihydrolipoyl dehydrogenase: PC2016_2392, PC2016_2785.

Phosphate acetyltransferase-acetate kinase pathway, acetyl-CoA => acetate (module M00579, complete in this genome):
(1) Acetyl-CoA <=> Acetyl phosphate. Acetyl-CoA + Orthophosphate <=> CoA + Acetyl phosphate (R00230, EC 2.3.1.8). Catalysed by phosphate acetyltransferase: PC2016_1381.
(2) Acetyl phosphate <=> Acetate. ATP + Acetate <=> ADP + Acetyl phosphate (R00315, EC 2.7.2.1). Catalysed by acetate kinase: PC2016_1382.

CAM (Crassulacean acid metabolism), dark (module M00168, complete in this genome):
(1) Phosphoenolpyruvate + CO2 => Oxaloacetate. Orthophosphate + Oxaloacetate <=> H2O + Phosphoenolpyruvate + CO2 (R00345, EC 4.1.1.31). Catalysed by phosphoenolpyruvate carboxylase: PC2016_3436.
(2) Oxaloacetate <=> (S)-Malate. (S)-Malate + NAD+ <=> Oxaloacetate + NADH + H+ (R00342, EC 1.1.1.37). Catalysed by malate dehydrogenase: PC2016_2778.

Further reactions:
- (S)-Malate <=> Pyruvate + CO2. (S)-Malate + NADP+ <=> Pyruvate + CO2 + NADPH + H+ (R00216, EC 1.1.1.40). Catalysed by malate dehydrogenase (oxaloacetate-decarboxylating)(NADP+): PC2016_0335.
- Pyruvate <=> Phosphoenolpyruvate. ATP + Pyruvate + H2O <=> AMP + Phosphoenolpyruvate + Orthophosphate (R00199, EC 2.7.9.2). Catalysed by pyruvate, water dikinase: PC2016_3184.
- Phosphoenolpyruvate => Pyruvate. ATP + Pyruvate <=> ADP + Phosphoenolpyruvate (R00200, EC 2.7.1.40). Catalysed by pyruvate kinase: PC2016_1462.
- Acetate <=> Acetyl adenylate. ATP + Acetate <=> Diphosphate + Acetyl adenylate (R00316, EC 6.2.1.1). Catalysed by acetyl-CoA synthetase: PC2016_0812.
- Acetyl adenylate <=> Acetyl-CoA. Acetyl adenylate + CoA <=> AMP + Acetyl-CoA (R00236, EC 6.2.1.1). Catalysed by acetyl-CoA synthetase: PC2016_0812.
- Acetyl-CoA => Acetoacetyl-CoA. 2 Acetyl-CoA <=> CoA + Acetoacetyl-CoA (R00238, EC 2.3.1.9). Catalysed by acetyl-CoA C-acetyltransferase: PC2016_1521, PC2016_2083.
- Acetyl-CoA => (S)-Malate. (S)-Malate + CoA <=> Acetyl-CoA + H2O + Glyoxylate (R00472, EC 2.3.3.9). Catalysed by malate synthase: PC2016_3815.
- (S)-Malate <=> Pyruvate. (S)-Malate + NAD+ <=> Pyruvate + CO2 + NADH + H+ (R00214, EC 1.1.1.38). Catalysed by malate dehydrogenase (oxaloacetate-decarboxylating): PC2016_1631.
- Pyruvate => Acetate. Pyruvate + Ubiquinone + H2O <=> Acetate + Ubiquinol + CO2 (R03145, EC 1.2.5.1). Catalysed by pyruvate dehydrogenase (quinone): PC2016_3517.
- Acetyl-CoA => Malonyl-CoA. ATP + Acetyl-CoA + HCO3- <=> ADP + Orthophosphate + Malonyl-CoA (R00742, EC 6.4.1.2). Catalysed by acetyl-CoA carboxylase, biotin carboxylase subunit: PC2016_2907; acetyl-CoA carboxylase carboxyl transferase subunit alpha: PC2016_2134; acetyl-CoA carboxylase carboxyl transferase subunit beta: PC2016_2199; acetyl-CoA carboxylase biotin carboxyl carrier protein: PC2016_2908.
- Acetyl-CoA => alpha-Isopropylmalate. alpha-Isopropylmalate + CoA <=> Acetyl-CoA + 3-Methyl-2-oxobutanoic acid + H2O (R01213, EC 2.3.3.13). Catalysed by 2-isopropylmalate synthase: PC2016_0130.
- (R)-Lactate <=> Pyruvate. (R)-Lactate + NAD+ <=> Pyruvate + NADH + H+ (R00704, EC 1.1.1.28). Catalysed by D-lactate dehydrogenase: PC2016_1275.
- Oxaloacetate <=> Phosphoenolpyruvate. ATP + Oxaloacetate <=> ADP + Phosphoenolpyruvate + CO2 (R00341, EC 4.1.1.49). Catalysed by phosphoenolpyruvate carboxykinase (ATP): PC2016_0236.
- Phosphoenolpyruvate => Pyruvate. Nucleoside triphosphate + Pyruvate <=> NDP + Phosphoenolpyruvate (R02320, EC 2.7.1.40). Catalysed by pyruvate kinase: PC2016_1462.
- Oxaloacetate => Pyruvate. Oxaloacetate + 2 Sodium cation <=> Pyruvate + CO2 + 2 Sodium cation (R12212, EC 7.2.4.2). Catalysed by oxaloacetate decarboxylase (Na+ extruding) subunit alpha: PC2016_2638; oxaloacetate decarboxylase (Na+ extruding) subunit gamma: PC2016_2639; carboxybiotin decarboxylase: PC2016_2637.
- (S)-Malate <=> Fumarate. (S)-Malate <=> Fumarate + H2O (R01082, EC 4.2.1.2). Catalysed by fumarate hydratase, class I: PC2016_1192; fumarate hydratase, class II: PC2016_0043.
- Ethanol <=> Acetaldehyde. Ethanol + NADP+ <=> Acetaldehyde + NADPH + H+ (R00746, EC 1.1.1.2). Catalysed by alcohol dehydrogenase (NADP+): PC2016_0904.
- Ethanol <=> Acetaldehyde. Ethanol + NAD+ <=> Acetaldehyde + NADH + H+ (R00754, EC 1.1.1.1). Catalysed by S-(hydroxymethyl)glutathione dehydrogenase / alcohol dehydrogenase: PC2016_1437; alcohol dehydrogenase, propanol-preferring: PC2016_3230.
- (R)-S-Lactoylglutathione => (R)-Lactate. (R)-S-Lactoylglutathione + H2O <=> Glutathione + (R)-Lactate (R01736, EC 3.1.2.6). Catalysed by hydroxyacylglutathione hydrolase: PC2016_1457, PC2016_2028.
- (R)-Lactaldehyde <=> Methylglyoxal. (R)-Lactaldehyde + NAD+ <=> Methylglyoxal + NADH + H+ (R02527, EC 1.1.1.79). Catalysed by glyoxylate/hydroxypyruvate reductase: PC2016_2321.
- (R)-S-Lactoylglutathione <=> Methylglyoxal. (R)-S-Lactoylglutathione <=> Glutathione + Methylglyoxal (R02530, EC 4.4.1.5). Catalysed by lactoylglutathione lyase: PC2016_1116, PC2016_1673.

Modules complete in this genome:
- Phosphate acetyltransferase-acetate kinase pathway, acetyl-CoA => acetate (M00579)
- CAM (Crassulacean acid metabolism), dark (M00168)
- Pyruvate oxidation, pyruvate => acetyl-CoA (M00307)
